Polypeptide chain elongation in Facklamia miroungae

Class: Protein biosynthesis. Proteins placed by automatic annotation (unreviewed entries).

Other members. Genes: efp (SAMN05421791_10844, A0A1G7U3T2)
